Gut microbiome atlas model msp_0758: Amino sugar and nucleotide sugar metabolism
Organism: unclassified Lachnospiraceae (metagenomic species pangenome msp_0758)
10 reactions.
The model file names no subsystems; reactions are grouped by the subsystem or pathway that their identifiers have in BiGG, VMH, KEGG or MetaCyc, so a group may be only a fragment of its pathway.

reaction | equation | compartment | EC | gene rule | PMID
rxn00016: Hexosaminidase | H2O + Chitobiose → 2 N-Acetyl-D-glucosamine | cytosol | 3.2.1.52 | - | -
rxn01322: N-Acetylneuraminate pyruvate-lyase | Neu5Ac ⇌ Pyruvate + N-Acetyl-D-mannosamine | cytosol | 4.1.3.3 | - | -
rxn01484: N-Acetyl-D-glucosamine-6-phosphate amidohydrolase | H2O + N-Acetyl-D-glucosamine 6-phosphate → Acetate + D-Glucosamine phosphate | cytosol | 3.5.1.25 | - | -
rxn01485: D-Glucosamine 1-phosphate 1,6-phosphomutase | D-Glucosamine1-phosphate ⇌ D-Glucosamine phosphate | cytosol | 5.4.2.10, 5.4.2.2 | - | -
rxn03638: Acetyl-CoA:D-glucosamine-1-phosphate N-acetyltransferase | Acetyl-CoA + D-Glucosamine1-phosphate → CoA + H+ + N-Acetyl-D-glucosamine1-phosphate | cytosol | 2.3.1.157, 2.3.1.4 | - | -
rxn00293: UTP:N-acetyl-alpha-D-glucosamine-1-phosphate uridylyltransferase | UTP + N-Acetyl-D-glucosamine1-phosphate ⇌ PPi + UDP-N-acetylglucosamine | cytosol | 2.7.7.23 | - | -
rxn00461: Phosphoenolpyruvate:UDP-N-acetyl-D-glucosamine | UDP-N-acetylglucosamine + Phosphoenolpyruvate ⇌ Phosphate + H+ + UDP-N-acetylglucosamine enolpyruvate | cytosol | 2.5.1.7 | - | -
rxn02284: UDP-N-acetylmuramate:NADP+ oxidoreductase | NADH + H+ + UDP-N-acetylglucosamine enolpyruvate → NAD + UDP-MurNAc | cytosol | 1.1.1.158 | - | -
rxn02285: UDP-N-acetylmuramate:NADP+ oxidoreductase | NADPH + H+ + UDP-N-acetylglucosamine enolpyruvate → NADP + UDP-MurNAc | cytosol | 1.1.1.158 | - | -
rxn07474 | 2-Oxoglutarate + UDP-L-Ara4N → L-Glutamate + UDP-L-Ara4O | cytosol | 2.6.1.- | - | -